Organism: Schistosoma margrebowiei. Proteins placed by automatic annotation (unreviewed entries).

Member: glutamate synthase (NADH) (EC 1.4.1.14). Genes: SMRZ_LOCUS14330 (A0A3P8C2B6)
  2 L-glutamate + NAD(+) = L-glutamine + 2-oxoglutarate + NADH + H(+) [RHEA:13753]

Pathway: nitrogen metabolism (energy metabolism) in Schistosoma margrebowiei.
